4-hydroxyphenylacetate degradation in Providencia heimbachae ATCC 35613

Class: Aromatic compound metabolism. Proteins placed by automatic annotation (unreviewed entries).

Sub-pathway: pyruvate and succinate semialdehyde from 4-hydroxyphenylacetate
Step 1 of 7: flavin reductase (NADH) (EC 1.5.1.36). Genes: M998_2911 (A0A1B7JPB3)
  a reduced flavin + NAD(+) = an oxidized flavin + NADH + 2 H(+) [RHEA:31303]
